One subsystem of EMBL GEMs Sediminispirochaeta smaragdinae DSM 11293, a genome-scale metabolic model of Sediminispirochaeta smaragdinae DSM 11293: 12 reactions and 8 genes.
The model file names no subsystems; reactions are grouped by the subsystem or pathway that their identifiers have in BiGG, VMH, KEGG or MetaCyc, so a group may be only a fragment of its pathway.

1. N-Acetylneuraminate pyruvate-lyase, EC 2.5.1.56
   N-Acetyl-D-mannosamine + H2O + Phosphoenolpyruvate -> N-Acetylneuraminate + Phosphate  (cytosol)
   Genes: WP_013255469.1 or WP_013256793.1

2. Murein D,D-carboxypeptidase (murein5p3p) (periplasm), EC 3.4.16.4
   H2O + Two linked disacharide pentapeptide and tripeptide murein units (uncrosslinked, middle of chain) -> D-Alanine + Two linked disacharide tetrapeptide and tripeptide murein units (uncrosslinked, middle of chain)  (periplasm)
   Genes: WP_013254058.1

3. Murein polymerizing transglycosylase
   2 Undecaprenyl-diphospho-N-acetylmuramoyl-(N-acetylglucosamine)-L-ala-D-glu-meso-2,6-diaminopimeloyl-D-ala-D-ala [cytosol] -> 2 H+ [cytosol] + 2 Undecaprenyl diphosphate [cytosol] + Two linked disacharide pentapeptide murein units (uncrosslinked, middle of chain) [periplasm]
   Genes: WP_013254049.1 or WP_013254318.1 or WP_013255200.1 or (WP_013254049.1 and WP_013254624.1)

4. Murein crosslinking transpeptidase 1A:(A2pm->D-ala) (periplasm)
   Two linked disacharide pentapeptide murein units (uncrosslinked, middle of chain) -> D-Alanine + Two disacharide linked murein units, pentapeptide crosslinked tetrapeptide (A2pm->D-ala) (middle of chain)  (periplasm)
   Genes: WP_013254658.1

5. Murein D,D-carboxypeptidase (murein5px4p) (periplasm), EC 3.4.16.4
   H2O + Two disacharide linked murein units, pentapeptide crosslinked tetrapeptide (A2pm->D-ala) (middle of chain) -> D-Alanine + Two disacharide linked murein units, tetrapeptide corsslinked tetrapeptide (A2pm->D-ala) (middle of chain)  (periplasm)
   Genes: WP_013254058.1

6. Murein crosslinking transpeptidase 1B:(A2pm->A2pm) (periplasm)
   Two linked disacharide pentapeptide murein units (uncrosslinked, middle of chain) -> D-Alanyl-D-alanine + Two disacharide linked murein units, pentapeptide corsslinked tripeptide (A2pm->A2pm) (middle of chain)  (periplasm)
   Genes: WP_013254658.1

7. Murein L,D-carboxypeptidase (murein5px3p) (periplasm), EC 3.4.17.13
   H2O + Two disacharide linked murein units, pentapeptide corsslinked tripeptide (A2pm->A2pm) (middle of chain) -> D-Alanyl-D-alanine + Two disacharide linked murein units, tripeptide crosslinked tripeptide (A2pm->A2pm) (middle of chain)  (periplasm)

8. Murein D,D-carboxypeptidase (murein5p5p) (periplasm), EC 3.4.16.4
   H2O + Two linked disacharide pentapeptide murein units (uncrosslinked, middle of chain) -> D-Alanine + Two linked disacharide pentapeptide and tetrapeptide murein units (uncrosslinked, middle of chain)  (periplasm)
   Genes: WP_013254058.1

9. Murein D,D-carboxypeptidase (murein5p4p) (periplasm), EC 3.4.16.4
   H2O + Two linked disacharide pentapeptide and tetrapeptide murein units (uncrosslinked, middle of chain) -> D-Alanine + Two linked disacharide tetrapeptide murein units (uncrosslinked, middle of chain)  (periplasm)
   Genes: WP_013254058.1

10. Murein polymerizing transglycosylase 2 (three linked units)
   Undecaprenyl-diphospho-N-acetylmuramoyl-(N-acetylglucosamine)-L-ala-D-glu-meso-2,6-diaminopimeloyl-D-ala-D-ala [cytosol] + Two linked disacharide pentapeptide murein units (uncrosslinked, middle of chain) [periplasm] -> H+ [cytosol] + Undecaprenyl diphosphate [cytosol] + Three linked disacharide pentapeptide murein units (uncrosslinked, middle of chain) [periplasm]
   Genes: WP_013254049.1 or (WP_013254049.1 and WP_013254624.1)

11. Murein crosslinking transpeptidase 1A:(A2pm->D-ala) (periplasm)
   Three linked disacharide pentapeptide murein units (uncrosslinked, middle of chain) -> 2 D-Alanine + Three disacharide linked murein units (pentapeptide crosslinked tetrapeptide (A2pm->D-ala) tetrapeptide corsslinked tetrapeptide (A2pm->D-ala)) (middle of chain)  (periplasm)
   Genes: WP_013254658.1

12. Murein D,D-carboxypeptidase (murein5px4px4p) (periplasm), EC 3.4.16.4
   H2O + Three disacharide linked murein units (pentapeptide crosslinked tetrapeptide (A2pm->D-ala) tetrapeptide corsslinked tetrapeptide (A2pm->D-ala)) (middle of chain) -> D-Alanine + Three disacharide linked murein units (tetrapeptide crosslinked tetrapeptide (A2pm->D-ala) & tetrapeptide corsslinked tetrapeptide (A2pm->D-ala)) (middle of chain)  (periplasm)
   Genes: WP_013254058.1

Subsystem: Murein Biosynthesis